L-tryptophan biosynthesis in Sphingobium quisquiliarum P25

Class: Amino-acid biosynthesis. Proteins placed by automatic annotation (unreviewed entries).

Sub-pathway: L-tryptophan from chorismate
Step 1 of 5: anthranilate synthase (EC 4.1.3.27). Genes: trpE (L288_02605, T0H889)
  chorismate + L-glutamine = anthranilate + pyruvate + L-glutamate + H(+) [RHEA:21732]
Step 2 of 5: anthranilate phosphoribosyltransferase (EC 2.4.2.18). Genes: trpD (L288_19875, T0GF57)
  N-(5-phospho-beta-D-ribosyl)anthranilate + diphosphate = 5-phospho-alpha-D-ribose 1-diphosphate + anthranilate [RHEA:11768]
Step 3 of 5: phosphoribosylanthranilate isomerase (EC 5.3.1.24). Genes: trpF (L288_10440, T0H1Q4)
  N-(5-phospho-beta-D-ribosyl)anthranilate = 1-(2-carboxyphenylamino)-1-deoxy-D-ribulose 5-phosphate [RHEA:21540]
Step 4 of 5: indole-3-glycerol-phosphate synthase (EC 4.1.1.48). Genes: trpC (L288_19870, T0G6E1)
  1-(2-carboxyphenylamino)-1-deoxy-D-ribulose 5-phosphate + H(+) = (1S,2R)-1-C-(indol-3-yl)glycerol 3-phosphate + CO2 + H2O [RHEA:23476]
Step 5 of 5: tryptophan synthase (EC 4.2.1.20). Genes: trpB (L288_10435, T0GSJ8), trpA (L288_10430, T0I5C0)
  (1S,2R)-1-C-(indol-3-yl)glycerol 3-phosphate + L-serine = D-glyceraldehyde 3-phosphate + L-tryptophan + H2O [RHEA:10532]
